Vitamins and Cofactor Biosynthesis in Janibacter hoylei PVAS 1
Subsystem of EMBL GEMs Janibacter hoylei PVAS 1, a genome-scale metabolic model of Janibacter hoylei PVAS 1. It holds 3 reactions and 3 genes.
The model file names no subsystems; reactions are grouped by the subsystem or pathway that their identifiers have in BiGG, VMH, KEGG or MetaCyc, so a group may be only a fragment of its pathway.

reaction | equation | compartment | EC | gene rule | PMID
ACPS: Acyl Carrier Protein Synthase | CoA + H2O → 2 H+ + Pantetheine 4'-phosphate + Adenosine 3',5'-bisphosphate | cytosol | 3.6.1.- | WP_007926749.1 | -
MECDPDH4: 2C-methyl-D-erythritol 2,4 cyclodiphosphate dehydratase | 2-C-methyl-D-erythritol 2,4-cyclodiphosphate + H+ + Ferredoxin (reduced form 4:2) → 1-hydroxy-2-methyl-2-(E)-butenyl 4-diphosphate + H2O + Ferredoxin (oxidized form 4:2) | cytosol | - | WP_007928949.1 | -
PPNCL: Phosphopantothenate-cysteine ligase | D-4'-Phosphopantothenate + CTP + L-Cysteine → N-((R)-4-Phosphopantothenoyl)-L-cysteine + CDP + H+ + Phosphate | cytosol | 6.3.2.5 | WP_007928300.1 | -

Genes: WP_007926749.1, WP_007928949.1, WP_007928300.1